Amino acids and related molecules in Flavisolibacter ginsengisoli DSM 18119
Subsystem of EMBL GEMs Flavisolibacter ginsengisoli DSM 18119, a genome-scale metabolic model of Flavisolibacter ginsengisoli DSM 18119. It holds 7 reactions and 5 genes.
The model file names no subsystems; reactions are grouped by the subsystem or pathway that their identifiers have in BiGG, VMH, KEGG or MetaCyc, so a group may be only a fragment of its pathway.

- L-Arginine + H2O => Urea + L Ornithine in the cytosol. Arginase (EC 3.5.3.1), encoded by WP_072834500.1.
- Carbamoyl phosphate + L Ornithine <=> L-Citrulline + H+ + Phosphate in the cytosol. Ornithine carbamoyltransferase (EC 2.1.3.3), encoded by WP_072836456.1.
- L-Glutamine + 5-[(5-phospho-1-deoxyribulos-1-ylamino)methylideneamino]-1-(5-phosphoribosyl)imidazole-4-carboxamide => 5-Amino-1-(5-Phospho-D-ribosyl)imidazole-4-carboxamide + D-erythro-1-(Imidazol-4-yl)glycerol 3-phosphate + L-Glutamate + 2 H+ in the cytosol. Imidazole glycerol 3 phosphate synthase (EC 2.4.2.-, 4.1.3.-, 4.3.2.), encoded by WP_072835735.1.
- CoA + NAD+ + S Methylmalonate semialdehyde => CO2 + NADH + Propanoyl-CoA in the cytosol. Methylmalonate semialdehyde dehydrogenase  acylating, no gene assigned.
- H+ + H2O + 1-(5-Phosphoribosyl)-AMP => 1-(5-Phosphoribosyl)-5-[(5-phosphoribosylamino)methylideneamino]imidazole-4-carboxamide in the cytosol. Phosphoribosyl AMP cyclohydrolase (EC 3.5.4.19), encoded by WP_072835736.1.
- O-Succinyl-L-homoserine + Methanethiol => H+ + L-Methionine + Succinate in the cytosol. O succinylhomoserine lyase  methanethiol (EC 4.2.99.9), no gene assigned.
- L-Cysteine + H2O => H+ + Hydrogen sulfide + Ammonium + Pyruvate in the cytosol. Tryptophanase  L cysteine (EC 4.4.1.1, 4.4.1.28, 4.4.1.8), encoded by WP_072836975.1.